Biotin metabolism - Trachymyrmex cornetzi
KEGG pathway tcz00780
Organism: Trachymyrmex cornetzi (Eukaryotes > Animals > Insects > Hymenoptera)
Derived from the reference map by orthology, which does not show that the pathway is active here.
Only part of this genome's gene assignments is listed here.
Class: Metabolism > Metabolism of cofactors and vitamins

## Reactions
- Malonyl-[acp] methyl ester => 3-Ketoglutaryl-[acp] methyl ester. Malonyl-[acp] methyl ester + Malonyl-[acyl-carrier protein] <=> 3-Ketoglutaryl-[acp] methyl ester + CO2 + Acyl-carrier protein (R10115, EC 2.3.1.179). Catalysed by 3-oxoacyl-[acyl-carrier-protein] synthase II: 108760418.
- Glutaryl-[acp] methyl ester => 3-Ketopimeloyl-[acp] methyl ester. Glutaryl-[acp] methyl ester + Malonyl-[acyl-carrier protein] <=> 3-Ketopimeloyl-[acp] methyl ester + CO2 + Acyl-carrier protein (R10119, EC 2.3.1.179). Catalysed by 3-oxoacyl-[acyl-carrier-protein] synthase II: 108760418.
- Biotin => Biotinyl-5'-AMP. ATP + Biotin <=> Diphosphate + Biotinyl-5'-AMP (R01074, EC 6.3.4.10, 6.3.4.11, 6.3.4.15, 6.3.4.9). Catalysed by biotin---protein ligase: Hcs (108765342).
- Biotinyl-5'-AMP => Holo-[carboxylase]. Biotinyl-5'-AMP + Apo-[carboxylase] <=> AMP + Holo-[carboxylase] (R05145, EC 6.3.4.10, 6.3.4.11, 6.3.4.15, 6.3.4.9). Catalysed by biotin---protein ligase: Hcs.
